One subsystem of EMBL GEMs Knoellia subterranea KCTC 19937, a genome-scale metabolic model of Knoellia subterranea KCTC 19937: 7 reactions and 2 genes.
The model file names no subsystems; reactions are grouped by the subsystem or pathway that their identifiers have in BiGG, VMH, KEGG or MetaCyc, so a group may be only a fragment of its pathway.

1. Benzoate 1,2-dioxygenase, EC 1.14.12.10
   H+ + NADH + O2 + Benzoate => NAD+ + Cis-1,2-Dihydroxycyclohexa-3,5-diene-1-carboxylate  (cytosol)

2. 1,2-dihydrodihydroxybenzoate dehydrogenase, EC 1.3.1.25
   NAD+ + Cis-1,2-Dihydroxycyclohexa-3,5-diene-1-carboxylate => CO2 + NADH + Catechol  (cytosol)
   Genes: WP_035904362.1

3. Catechol 1,2-dioxygenase;, EC 1.13.11.1
   O2 + Catechol => 2 H+ + Cis,cis-Muconate  (cytosol)

4. Muconate cycloisomerase, EC 5.5.1.1
   H+ + Cis,cis-Muconate <=> Mucolactone  (cytosol)

5. Mucolactone isomerase, EC 5.3.3.4
   Mucolactone <=> 5-Oxo-4,5-dihydrofuran-2-acetate  (cytosol)

6. 3-oxoadipate enol-lactone hydrolase, EC 3.1.1.24
   H2O + 5-Oxo-4,5-dihydrofuran-2-acetate => H+ + 3-Oxoadipate  (cytosol)
   Genes: WP_084764603.1

7. 3-oxoadipate CoA-transferase, EC 2.8.3.6
   Succinyl-CoA + 3-Oxoadipate => 3-Oxoadipyl-CoA + Succinate  (cytosol)

Subsystem: Aromatic Compounds Degradation, B Ketoadipate pathway